# Photosynthesis > photophosphorylation > photosystem II > photosynthetic acclimation > non-photochemical quenching (NPQ) > qH-type antenna quenching > NPQ-regulatory protein (ROQH1)

Organism: Solanum lycopersicum
Source: MapMan bin assignment (PLAZA 5.0)

Genes assigned to this bin (2):
- LOC101253410 (uncharacterized protein At5g02240)
- LOC101252214 (uncharacterized protein At5g02240)

Identifier: 1.1.1.5.3.2.3
Parent bin: Photosynthesis > photophosphorylation > photosystem II > photosynthetic acclimation > non-photochemical quenching (NPQ) > qH-type antenna quenching
